A KEGG organism pathway
Organism: Alnus glutinosa (common alder) (Eukaryotes > Plants > Eudicots > Birch family)
Derived from the reference map by orthology, which does not show that the pathway is active here.

[Genes]
* 133853062: U1 spliceosomal RNA [K14276]
* 133853063: U1 spliceosomal RNA [K14276]
* 133853064: U1 spliceosomal RNA [K14276]
* 133853065: U1 spliceosomal RNA [K14276]
* 133853067: U1 spliceosomal RNA [K14276]
* 133853068: U1 spliceosomal RNA [K14276]
* 133853069: U1 spliceosomal RNA [K14276]
* 133856420: U1 spliceosomal RNA [K14276]
* 133856421: U1 spliceosomal RNA [K14276]
* 133856422: U1 spliceosomal RNA [K14276]
* 133858957: U1 spliceosomal RNA [K14276]
* 133858958: U1 spliceosomal RNA [K14276]
* 133862088: U1 spliceosomal RNA [K14276]
* 133867511: U1 spliceosomal RNA [K14276]
* 133872082: U1 spliceosomal RNA [K14276]
* 133880793: U1 spliceosomal RNA [K14276]
* 133856423: U2 spliceosomal RNA [K14277]
* 133856424: U2 spliceosomal RNA [K14277]
* 133856425: U2 spliceosomal RNA [K14277]
* 133858959: U2 spliceosomal RNA [K14277]
* 133858960: U2 spliceosomal RNA [K14277]
* 133858961: U2 spliceosomal RNA [K14277]
* 133858962: U2 spliceosomal RNA [K14277]
* 133858963: U2 spliceosomal RNA [K14277]
* 133858964: U2 spliceosomal RNA [K14277]
* 133858965: U2 spliceosomal RNA [K14277]
* 133862089: U2 spliceosomal RNA [K14277]
* 133865067: U2 spliceosomal RNA [K14277]
* 133865068: U2 spliceosomal RNA [K14277]
* 133865069: U2 spliceosomal RNA [K14277]
* 133867512: U2 spliceosomal RNA [K14277]
* 133869959: U2 spliceosomal RNA [K14277]
* 133874399: U2 spliceosomal RNA [K14277]
* 133874400: U2 spliceosomal RNA [K14277]
* 133874437: U2 spliceosomal RNA [K14277]
* 133874438: U2 spliceosomal RNA [K14277]
* 133874439: U2 spliceosomal RNA [K14277]
* 133874441: U2 spliceosomal RNA [K14277]
* 133874442: U2 spliceosomal RNA [K14277]
* 133853073: U4 spliceosomal RNA [K14278]
* 133853074: U4 spliceosomal RNA [K14278]
* 133856426: U4 spliceosomal RNA [K14278]
* 133858970: U4 spliceosomal RNA [K14278]
* 133872083: U4 spliceosomal RNA [K14278]
* 133882944: U4 spliceosomal RNA [K14278]
* 133882945: U4 spliceosomal RNA [K14278]
* 133882946: U4 spliceosomal RNA [K14278]
* 133882948: U4 spliceosomal RNA [K14278]
* 133858971: U5 spliceosomal RNA [K14279]
* 133858972: U5 spliceosomal RNA [K14279]
* 133865071: U5 spliceosomal RNA [K14279]
* 133865073: U5 spliceosomal RNA [K14279]
* 133865074: U5 spliceosomal RNA [K14279]
* 133865075: U5 spliceosomal RNA [K14279]
* 133865076: U5 spliceosomal RNA [K14279]
* 133865077: U5 spliceosomal RNA [K14279]
* 133872084: U5 spliceosomal RNA [K14279]
* 133874401: U5 spliceosomal RNA [K14279]
* 133874402: U5 spliceosomal RNA [K14279]
* 133876570: U5 spliceosomal RNA [K14279]
* 133876571: U5 spliceosomal RNA [K14279]
* 133876572: U5 spliceosomal RNA [K14279]
* 133876573: U5 spliceosomal RNA [K14279]
* 133880794: U5 spliceosomal RNA [K14279]
* 133882949: U5 spliceosomal RNA [K14279]
* 133882950: U5 spliceosomal RNA [K14279]
* 133882951: U5 spliceosomal RNA [K14279]
* 133882952: U5 spliceosomal RNA [K14279]
* 133858973: U6 spliceosomal RNA [K14280]
* 133858974: U6 spliceosomal RNA [K14280]
* 133858975: U6 spliceosomal RNA [K14280]
* 133862093: U6 spliceosomal RNA [K14280]
* 133862094: U6 spliceosomal RNA [K14280]
* 133867513: U6 spliceosomal RNA [K14280]
* 133867514: U6 spliceosomal RNA [K14280]
* 133869960: U6 spliceosomal RNA [K14280]
* 133872085: U6 spliceosomal RNA [K14280]
* 133876574: U6 spliceosomal RNA [K14280]
* 133878703: U6 spliceosomal RNA [K14280]
* 133878704: U6 spliceosomal RNA [K14280]
* 133880795: U6 spliceosomal RNA [K14280]
* 133882953: U6 spliceosomal RNA [K14280]
* 133882954: U6 spliceosomal RNA [K14280]
* 133882955: U6 spliceosomal RNA [K14280]
* 133882956: U6 spliceosomal RNA [K14280]
* 133882957: U6 spliceosomal RNA [K14280]
* 133882958: U6 spliceosomal RNA [K14280]
* 133882959: U6 spliceosomal RNA [K14280]
* 133882960: U6 spliceosomal RNA [K14280]
* 133882961: U6 spliceosomal RNA [K14280]
* 133882962: U6 spliceosomal RNA [K14280]
* 133882964: U6 spliceosomal RNA [K14280]
* 133882965: U6 spliceosomal RNA [K14280]
* 133882967: U6 spliceosomal RNA [K14280]
* 133882968: U6 spliceosomal RNA [K14280]
* 133882969: U6 spliceosomal RNA [K14280]
* 133882970: U6 spliceosomal RNA [K14280]
* 133870234: splicing factor-like protein 1 [K13095]
* 133877440: uncharacterized protein LOC133877440 [K13095]
* 133871045: splicing factor U2af small subunit A-like [K12836]
* 133872859: splicing factor U2af small subunit B-like [K12836]
* 133877220: splicing factor U2af small subunit B-like [K12836]
* 133863009: splicing factor U2af large subunit B isoform X1 [K12837]
* 133868391: splicing factor U2af large subunit B-like isoform X1 [K12837]
* 133873519: splicing factor U2af large subunit B [K12837]
* 133870731: DEAD-box ATP-dependent RNA helicase 42 [K12811; EC 5.6.2.7]
* 133863029: DEAD-box ATP-dependent RNA helicase 15-like [K12812; EC 5.6.2.7]
* 133870741: DEAD-box ATP-dependent RNA helicase 15 [K12812; EC 5.6.2.7]
* 133863567: DEAD-box ATP-dependent RNA helicase 21 [K12858; EC 5.6.2.7]
* 133862912: DExH-box ATP-dependent RNA helicase DExH12-like isoform X1 [K12854; EC 5.6.2.6]
* 133868223: DExH-box ATP-dependent RNA helicase DExH12-like [K12854; EC 5.6.2.6]
* 133865824: 110 kDa U5 small nuclear ribonucleoprotein component CLO [K12852]
* 133874823: pre-mRNA-splicing factor ATP-dependent RNA helicase DEAH1-like [K12813; EC 5.6.2.6]
* 133882544: pre-mRNA-splicing factor ATP-dependent RNA helicase DEAH1-like [K12813; EC 5.6.2.6]
* 133870660: protein MOS2-like [K13101]
* 133868735: uncharacterized protein LOC133868735 [K28450]
* 133875007: uncharacterized protein LOC133875007 isoform X1 [K28527]
* 133864836: pre-mRNA-splicing factor ATP-dependent RNA helicase DEAH7 [K12815; EC 5.6.2.6]
* 133866661: uncharacterized protein LOC133866661 isoform X1 [K12816]
* 133851583: uncharacterized protein LOC133851583 [K12817]
* 133872523: pre-mRNA-splicing factor SLU7-A-like [K12819]
* 133873521: pre-mRNA-splicing factor SLU7-A [K12819]
* 133881809: pre-mRNA-splicing factor SLU7-A-like [K12819]
* 133857247: ATP-dependent RNA helicase DEAH11, chloroplastic-like [K12818; EC 5.6.2.6]
* 133864938: probable pre-mRNA-splicing factor ATP-dependent RNA helicase DEAH4 [K12818; EC 5.6.2.6]
* 133869649: pre-mRNA-splicing factor ATP-dependent RNA helicase DEAH10 [K12818; EC 5.6.2.6]
* 133870089: probable pre-mRNA-splicing factor ATP-dependent RNA helicase DEAH5 [K12818; EC 5.6.2.6]
* 133851291: probable pre-mRNA-splicing factor ATP-dependent RNA helicase DEAH2 [K12820; EC 5.6.2.6]
* 133870978: uncharacterized protein LOC133870978 [K11086]
* 133872908: small nuclear ribonucleoprotein SmD1a [K11087]
* 133851635: uncharacterized protein LOC133851635 [K11096]
* 133851758: uncharacterized protein LOC133851758 [K11096]
* 133877555: uncharacterized protein LOC133877555 [K11096]
* 133870839: small nuclear ribonucleoprotein SmD3a-like [K11088]
* 133863552: uncharacterized protein LOC133863552 [K11097]
* 133865001: uncharacterized protein LOC133865001 [K11097]
* 133869493: probable small nuclear ribonucleoprotein F [K11098]
* 133873847: probable small nuclear ribonucleoprotein G [K11099]
* 133862742: U1 small nuclear ribonucleoprotein 70 kDa [K11093]
* 133852198: U1 small nuclear ribonucleoprotein A isoform X1 [K11091]
* 133879978: U1 small nuclear ribonucleoprotein C-like [K11095]
* 133883046: U1 small nuclear ribonucleoprotein C [K11095]
* 133870194: pre-mRNA-processing protein 40A [K12821]
* 133881539: pre-mRNA-processing protein 40A-like isoform X1 [K12821]
* 133866737: RNA-binding motif protein 25 isoform X1 [K12822]
* 133851077: DEAD-box ATP-dependent RNA helicase 46-like [K12823; EC 5.6.2.7]
* 133859864: DEAD-box ATP-dependent RNA helicase 14 [K12823; EC 5.6.2.7]
* 133863803: DEAD-box ATP-dependent RNA helicase 20 [K12823; EC 5.6.2.7]
* 133875023: DEAD-box ATP-dependent RNA helicase 20 [K12823; EC 5.6.2.7]
* 133877970: DEAD-box ATP-dependent RNA helicase 20-like isoform X1 [K12823; EC 5.6.2.7]
* 133870958: pre-mRNA-processing protein 40C isoform X1 [K12824]
* 133877482: transcription initiation factor TFIID subunit 15b [K13098]
* 133863378: U2 small nuclear ribonucleoprotein A' [K11092]
* 133878587: U2 small nuclear ribonucleoprotein B'' 2-like [K11094]
* 133879475: probable splicing factor 3A subunit 1 [K12825]
* 133873637: uncharacterized protein LOC133873637 [K12826]
* 133857505: splicing factor SF3a60 homolog [K12827]
* 133856909: uncharacterized protein LOC133856909 [K12828]
* 133867233: uncharacterized protein LOC133867233 [K12828]
* 133868500: uncharacterized protein LOC133868500 [K12829]
* 133862561: spliceosome-associated protein 130 A [K12830]
* 133872546: uncharacterized protein LOC133872546 [K12830]
* 133861021: uncharacterized protein LOC133861021 isoform X1 [K12831]
* 133862043: uncharacterized protein LOC133862043 [K12831]
* 133863528: uncharacterized protein LOC133863528 [K12831]
* 133873436: uncharacterized protein At4g14342-like [K12832]
* 133873740: uncharacterized protein At4g14342 isoform X1 [K12832]
* 133873754: uncharacterized protein At4g14342 [K12832]
* 133878476: splicing factor 3B subunit 6-like protein [K12833]
* 133878050: PHD finger-like domain-containing protein 5A [K12834]
* 133850982: DEAD-box ATP-dependent RNA helicase 24 [K12835; EC 5.6.2.7]
* 133882671: uncharacterized protein LOC133882671 [K12839]
* 133868549: DNA-damage-repair/toleration protein DRT111, chloroplastic [K12840]
* 133870409: protein RRC1-like isoform X1 [K12842]
* 133851117: sm-like protein LSM2 [K12621]
* 133866633: sm-like protein LSM3A [K12622]
* 133851287: sm-like protein LSM4 [K12623]
* 133856646: sm-like protein LSM5 [K12624]
* 133875608: sm-like protein LSM36B [K12625]
* 133877953: sm-like protein LSM7 [K12626]
* 133879900: sm-like protein LSM7 [K12626]
* 133863078: protein RDM16 isoform X1 [K12843]
* 133874186: U4/U6 small nuclear ribonucleoprotein PRP4-like protein [K12662]
* 133880770: peptidyl-prolyl cis-trans isomerase CYP22 [K09567; EC 5.2.1.8]
* 133866819: U4/U6 small nuclear ribonucleoprotein Prp31 homolog [K12844]
* 133858032: uncharacterized protein LOC133858032 [K12845]
* 133873912: uncharacterized protein LOC133873912 [K12845]
* 133860816: protein STABILIZED1 [K12855]
* 133862242: pre-mRNA-processing-splicing factor 8A [K12856]
* 133882480: uncharacterized protein LOC133882480 [K12857]
* 133870735: thioredoxin-like protein YLS8 [K12859]
* 133873948: thioredoxin-like protein YLS8 [K12859]
* 133871171: uncharacterized protein LOC133871171 [K12846]
* 133867622: uncharacterized protein LOC133867622 isoform X1 [K12847]
* 133868080: uncharacterized protein LOC133868080 [K12847]
* 133882579: SART-1 family protein DOT2 [K11984]
* 133851578: uncharacterized protein LOC133851578 [K12848]
* 133851724: pre-mRNA-splicing factor 38 isoform X1 [K12849]
* 133859458: pre-mRNA splicing factor SR-like 1 [K12850]
* 133873319: pre-mRNA-processing factor 19 [K10599; EC 2.3.2.27]
* 133857077: cell division cycle 5-like protein [K12860]
* 133866388: pre-mRNA-splicing factor SPF27 homolog [K12861]
* 133857975: LOW QUALITY PROTEIN: protein pleiotropic regulatory locus 1-like [K12862]
* 133880575: protein pleiotropic regulatory locus 1 [K12862]
* 133876421: uncharacterized protein LOC133876421 [K12863]
* 133859145: uncharacterized protein LOC133859145 [K12864]
* 133862313: heat shock cognate 70 kDa protein-like [K03283]
* 133862314: heat shock cognate 70 kDa protein-like [K03283]
* 133862505: heat shock 70 kDa protein 4 [K03283]
* 133862506: heat shock 70 kDa protein 1-like [K03283]
* 133862508: heat shock cognate 70 kDa protein-like [K03283]
* 133862509: heat shock cognate 70 kDa protein-like [K03283]
* 133862510: heat shock cognate 70 kDa protein-like [K03283]
* 133862511: heat shock cognate 70 kDa protein-like [K03283]
* 133862512: heat shock cognate 70 kDa protein-like [K03283]
* 133862513: heat shock 70 kDa protein 1-like [K03283]
* 133865644: heat shock 70 kDa protein [K03283]
* 133870416: stromal 70 kDa heat shock-related protein, chloroplastic [K03283]
* 133870504: stromal 70 kDa heat shock-related protein, chloroplastic-like [K03283]
* 133872342: heat shock cognate 70 kDa protein 2-like [K03283]
* 133877239: heat shock cognate 70 kDa protein 2-like [K03283]
* 133877321: heat shock cognate 70 kDa protein 2-like [K03283]
* 133877342: heat shock cognate 70 kDa protein 2 [K03283]
* 133877529: heat shock cognate 70 kDa protein 2-like isoform X1 [K03283]
* 133878316: heat shock cognate 70 kDa protein 2-like [K03283]
* 133878317: heat shock cognate 70 kDa protein-like [K03283]
* 133878680: heat shock cognate 70 kDa protein 2-like [K03283]
* 133879543: heat shock cognate 70 kDa protein-like isoform X1 [K03283]
* 133872942: uncharacterized protein LOC133872942 isoform X1 [K12865]
* 133857138: SNW/SKI-interacting protein A-like [K06063]
* 133858067: SNW/SKI-interacting protein A-like [K06063]
* 133868201: uncharacterized protein LOC133868201 [K12867]
* 133882931: uncharacterized protein LOC133882931 [K12868]
* 133854306: uncharacterized protein LOC133854306 [K12869]
* 133855071: uncharacterized protein LOC133855071 [K12870]
* 133873615: peptidyl-prolyl cis-trans isomerase CYP18-2 [K12733; EC 5.2.1.8]
* 133866474: uncharacterized protein LOC133866474 [K12871]
* 133877597: zinc finger CCCH domain-containing protein 49-like [K12872]
* 133868803: protein BUD31 homolog 1 [K12873]
* 133873567: protein BUD31 homolog 2 [K12873]
* 133879426: uncharacterized protein LOC133879426 [K12874]
* 133854339: uncharacterized protein LOC133854339 [K13106]
* 133855082: uncharacterized protein LOC133855082 [K13106]
* 133878369: zinc finger CCCH domain-containing protein 25 [K13107]
* 133875244: uncharacterized protein LOC133875244 isoform X1 [K13108]
* 133856977: uncharacterized protein LOC133856977 [K12875]
* 133882128: eukaryotic initiation factor 4A-3 isoform X1 [K13025; EC 5.6.2.7]
* 133878446: RNA-binding protein Y14 [K12876]
* 133878660: protein mago nashi homolog [K12877]
* 133879530: THO complex subunit 1 isoform X1 [K12878]
* 133854652: THO complex subunit 2 [K12879]
* 133875444: THO complex subunit 3 [K12880]
* 133859397: THO complex subunit 4D-like [K12881]
* 133863787: THO complex subunit 4B-like [K12881]
* 133878558: THO complex subunit 4A [K12881]
* 133865797: THO complex subunit 5A [K13174]
* 133855168: THO complex subunit 7A [K13176]
* 133877659: nuclear cap-binding protein subunit 1 [K12882]
* 133861793: nuclear cap-binding protein subunit 2 [K12883]
* 133862001: heterogeneous nuclear ribonucleoprotein 1-like [K12741]
* 133864748: heterogeneous nuclear ribonucleoprotein 1 [K12741]
* 133872410: UBP1-associated protein 2A-like [K12741]
* 133872711: UBP1-associated protein 2A [K12741]
* 133873933: UBP1-associated protein 2C-like [K12741]
* 133874623: UBP1-associated protein 2C [K12741]
* 133875440: heterogeneous nuclear ribonucleoprotein 1 [K12741]
* 133875764: glycine-rich RNA-binding protein 2, mitochondrial-like [K12741]
* 133877530: UBP1-associated protein 2B-like [K12741]
* 133878338: UBP1-associated protein 2A-like [K12741]
* 133851137: serine/arginine-rich splicing factor SR34B-like isoform X1 [K12890]
* 133851993: serine/arginine-rich splicing factor SR30-like [K12890]
* 133854977: serine/arginine-rich splicing factor SR30-like isoform X1 [K12890]
* 133856660: serine/arginine-rich splicing factor SR34A [K12890]
* 133871277: serine/arginine-rich splicing factor SC35-like isoform X1 [K12891]
* 133882045: serine/arginine-rich splicing factor SC35-like [K12891]
* 133861795: serine/arginine-rich splicing factor RS40 isoform X1 [K12893]
* 133864349: serine/arginine-rich splicing factor RS31-like isoform X1 [K12893]
* 133864538: serine/arginine-rich splicing factor RS41-like isoform X1 [K12893]
* 133863913: serine/arginine-rich splicing factor RS2Z33-like [K12896]
* 133867108: serine/arginine-rich splicing factor RSZ21 [K12896]
* 133870816: serine/arginine-rich splicing factor RSZ22 isoform X1 [K12896]
* 133872539: serine/arginine-rich splicing factor RS2Z32-like isoform X1 [K12896]
* 133851940: serine/arginine-rich splicing factor SR45a [K12897]
* 133854950: serine/arginine-rich splicing factor SR45a-like [K12897]
* 133864134: serine/arginine-rich SC35-like splicing factor SCL30 [K12900]
* 133878249: serine/arginine-rich SC35-like splicing factor SCL33 [K12900]
* 133881497: serine/arginine-rich SC35-like splicing factor SCL28 isoform X1 [K12900]

The pathway described above: Spliceosome - Alnus glutinosa (common alder)
KEGG pathway aglu03040
Class: Genetic Information Processing > Transcription
